Protein export - Acinetobacter variabilis
KEGG pathway avb03060
Organism: Acinetobacter variabilis (Prokaryotes > Bacteria > other Gammaproteobacteria > Acinetobacter)
The steps and any description are KEGG's general ones. This genome's genes are matched to them by orthology.
Class: Genetic Information Processing > Folding, sorting and degradation

Genes
- secY (RYU24_04710): protein translocase subunit SecY [K03076]
- secE (RYU24_28070): protein translocase subunit SecE [K03073]
- secG (RYU24_03000): preprotein translocase subunit SecG [K03075]
- secD (RYU24_05990): protein translocase subunit SecD [K03072]
- secF (RYU24_05980): protein-export membrane protein SecF [K03074]
- yajC (RYU24_06000): preprotein translocase subunit YajC [K03210]
- yidC (RYU24_30220): membrane protein insertase YidC [K03217]
- secA (RYU24_24740): protein translocase subunit SecA [K03070; EC 7.4.2.8]
- secB (RYU24_25690): protein-export protein SecB [K03071]
- ffh (RYU24_24240): signal recognition particle protein [K03106; EC 3.6.5.4]
- ftsY (RYU24_14550): signal recognition particle receptor FtsY [K03110]
- lepB (RYU24_10210): signal peptidase I [K03100; EC 3.4.21.89]
- lspA (RYU24_29920): lipoprotein signal peptidase [K03101; EC 3.4.23.36]
